Amino sugar and nucleotide sugar metabolism in Pandoraea sputorum
Subsystem of 93222.14 (emmamglass/ProbioticsAndWomensHealth), a genome-scale metabolic model of Pandoraea sputorum. It holds 14 reactions and 23 genes.
The model file names no subsystems; reactions are grouped by the subsystem or pathway that their identifiers have in BiGG, VMH, KEGG or MetaCyc, so a group may be only a fragment of its pathway.
The model names genes by KEGG entries, such as gdj:Gdia_1396. These are probably homologs, not this organism's own genes.

1. chitobiose N-acetylglucosaminohydrolase, EC 3.2.1.52
   Chitobiose + H2O <-> 2 N-Acetyl-beta-D-glucosamine  (cytosol)
   Genes: gdj:Gdia_1396 or pspu:NA29_24970 or huw:FPZ11_15510

2. CDP-4-dehydro-3,6-dideoxy-D-glucose:NAD+ 3-oxydoreductase, EC 1.17.1.1
   CDP-4-dehydro-3,6-dideoxy-D-glucose + H2O + NAD <-> CDP-4-dehydro-6-deoxy-D-glucose + NADH + H+  (cytosol)
   Genes: kci:CKCE_0213 or pspu:NA29_23925 or pspu:NA29_11865 or achr:C2U31_23050 or byi:BYI23_A005640 or cup:BKK80_25025

3. CDP-4-dehydro-3,6-dideoxy-D-glucose:NADP+ 3-oxydoreductase, EC 1.17.1.1
   H2O + NADP + CDP-4-dehydro-3,6-dideoxy-D-glucose <-> NADPH + H+ + CDP-4-dehydro-6-deoxy-D-glucose  (cytosol)
   Genes: kci:CKCE_0213 or pspu:NA29_23925 or pspu:NA29_11865 or achr:C2U31_23050 or byi:BYI23_A005640 or cup:BKK80_25025

4. rxn07473, EC 1.1.1.305
   UDPglucuronate + NAD -> UDP-L-Ara4O + NADH + CO2  (cytosol)
   Genes: pfib:PI93_016880

5. rxn07474, EC 2.6.1.87, 2.6.1.92
   UDP-L-Ara4O + L-Glutamate <-> UDP-L-Ara4N + 2-Oxoglutarate  (cytosol)
   Genes: pspu:NA29_17660 or pfg:AB870_10375

6. rxn07475, EC 2.1.2.13
   10-Formyltetrahydrofolate + UDP-L-Ara4N <-> UDP-L-Ara4FN + H+ + Tetrahydrofolate  (cytosol)
   Genes: pfib:PI93_016880

7. Udp-4-Deoxy-4-Formamido-L-Arabinose:Undecaprenyl-Phosphate 4-Deoxy-4-Formamido-L-Arabinosyltransferase, EC 2.4.2.-, 2.7.8.30
   Undecaprenylphosphate + UDP-L-Ara4FN + H+ <-> Undecaprenyl phosphate alpha-L-Ara4FN + UDP  (cytosol)
   Genes: pspu:NA29_17665 or psal:PSLF89_709

8. Phosphoglucosamine Mutase, EC 5.4.2.10
   D-Glucosamine phosphate <-> D-Glucosamine1-phosphate  (cytosol)
   Genes: pspu:NA29_11515

9. Glucosamine-1-Phosphate N-Acetyltransferase, EC 2.3.1.157
   D-Glucosamine1-phosphate + Acetyl-CoA -> CoA + H+ + N-Acetyl-D-glucosamine1-phosphate  (cytosol)
   Genes: pspu:NA29_05860 or alr:DS731_20340 or fll:EI427_06565

10. Udp-N-Acetylglucosamine Diphosphorylase, EC 2.7.7.23
   UTP + N-Acetyl-D-glucosamine1-phosphate <-> UDP-N-acetylglucosamine + PPi  (cytosol)
   Genes: pspu:NA29_05860 or alr:DS731_20340 or fll:EI427_06565

11. Phosphoenolpyruvate:Udp-N-Acetyl-D-Glucosamine 1-Carboxyvinyl-Transferase, EC 2.5.1.7
   Phosphoenolpyruvate + UDP-N-acetylglucosamine -> UDP-N-acetylglucosamine enolpyruvate + Phosphate  (cytosol)
   Genes: pspu:NA29_00135 or pspu:NA29_02410 or mpli:E1742_16830

12. UDP-N-acetylmuramate:NADP+ oxidoreductase, EC 1.1.1.158, 1.3.1.98
   NADP + UDP-MurNAc <-> NADPH + H+ + UDP-N-acetylglucosamine enolpyruvate  (cytosol)
   Genes: pspu:NA29_24255

13. UDP-N-acetylmuramate:NADP+ oxidoreductase, EC 1.1.1.158, 1.3.1.98
   UDP-MurNAc + NAD <-> NADH + H+ + UDP-N-acetylglucosamine enolpyruvate  (cytosol)
   Genes: pspu:NA29_24255

14. Udp-N-Acetylglucosamine Hydro-Lyase (Inverting; Udp-2-Acetamido-2,6-Dideoxy-Beta-L-Arabino-Hexos-4-Ulose-Forming), EC 4.2.1.115
   UDP-N-acetylglucosamine -> UDP-2-acetamido-2,6-dideoxy-beta-L-arabino-4-hexulose + H2O  (cytosol)
   Genes: halp:DOS48_05285